Organism: Homo sapiens
Modification: phosphorylation
Evidence: text mining, prediction, high-throughput screens or automatic expansion of pathway diagrams; not curated as such by hand; the effect may be indirect

Proteins and sites reported downstream:
1. LIMK1: Thr508 [REACH, Sparser; PMID 21297993]

Upstream protein: BMP2
Protein name: Bone morphogenetic protein 2